One subsystem of EMBL GEMs Brevibacterium album DSM 18261, a genome-scale metabolic model of Brevibacterium album DSM 18261: 4 reactions and 4 genes.
The model file names no subsystems; reactions are grouped by the subsystem or pathway that their identifiers have in BiGG, VMH, KEGG or MetaCyc, so a group may be only a fragment of its pathway.

1. Acyl Carrier Protein Synthase, EC 3.6.1.-
   Coenzyme A + H2O -> 2 H+ + Pantetheine 4'-phosphate + Adenosine 3',5'-bisphosphate  (cytosol)
   Genes: WP_084500424.1

2. 2C-methyl-D-erythritol 2,4 cyclodiphosphate dehydratase
   2-C-methyl-D-erythritol 2,4-cyclodiphosphate + H+ + Ferredoxin (reduced form 4:2) -> 1-hydroxy-2-methyl-2-(E)-butenyl 4-diphosphate + H2O + Ferredoxin (oxidized form 4:2)  (cytosol)
   Genes: WP_029089928.1

3. 5,10-methylenetetrahydrofolate reductase (FADH2), EC 1.7.99.5
   Flavin adenine dinucleotide reduced + H+ + 5,10-Methylenetetrahydrofolate -> 5-Methyltetrahydrofolate + Flavin adenine dinucleotide oxidized  (cytosol)
   Genes: WP_029088590.1

4. Phosphopantothenate-cysteine ligase, EC 6.3.2.5
   D-4'-Phosphopantothenate + CTP + L-Cysteine -> N-((R)-4-Phosphopantothenoyl)-L-cysteine + CDP + H+ + Phosphate  (cytosol)
   Genes: WP_029089104.1

Genes: WP_084500424.1, WP_029089928.1, WP_029088590.1, WP_029089104.1

Subsystem: Vitamins and Cofactor Biosynthesis